Organism: Halomonas chromatireducens. Proteins placed by automatic annotation (unreviewed entries).

Sub-pathway: 2-hydroxy-3-oxobutyl phosphate from D-ribulose 5-phosphate
Step 1 of 1: 3,4-dihydroxy-2-butanone-4-phosphate synthase (EC 4.1.99.12). Genes: ribBA (LOKO_00742, A0A109UL25)
  D-ribulose 5-phosphate = (2S)-2-hydroxy-3-oxobutyl phosphate + formate + H(+) [RHEA:18457]

Sub-pathway: 5-amino-6-(D-ribitylamino)uracil from GTP
Step 1 of 4: GTP cyclohydrolase II (EC 3.5.4.25). Genes: ribA (LOKO_01656, A0A109ULM2)
  GTP + 4 H2O = 2,5-diamino-6-hydroxy-4-(5-phosphoribosylamino)-pyrimidine + formate + 2 phosphate + 3 H(+) [RHEA:23704]
Step 2 of 4: diaminohydroxyphosphoribosylaminopyrimidine deaminase (EC 3.5.4.26); 5-amino-6-(5-phosphoribosylamino)uracil reductase (EC 1.1.1.193). Genes: ribD (LOKO_00741, A0A0X8HBZ3)
  2,5-diamino-6-hydroxy-4-(5-phosphoribosylamino)-pyrimidine + H2O + H(+) = 5-amino-6-(5-phospho-D-ribosylamino)uracil + NH4(+) [RHEA:21868]
  5-amino-6-(5-phospho-D-ribitylamino)uracil + NADP(+) = 5-amino-6-(5-phospho-D-ribosylamino)uracil + NADPH + H(+) [RHEA:17845]

Sub-pathway: riboflavin from 2-hydroxy-3-oxobutyl phosphate and 5-amino-6-(D-ribitylamino)uracil
Step 1 of 2: 6,7-dimethyl-8-ribityllumazine synthase (EC 2.5.1.78). Genes: ribH (LOKO_00743, A0A0X8HC79)
  (2S)-2-hydroxy-3-oxobutyl phosphate + 5-amino-6-(D-ribitylamino)uracil = 6,7-dimethyl-8-(1-D-ribityl)lumazine + phosphate + 2 H2O + H(+) [RHEA:26152]

Pathway: riboflavin biosynthesis (cofactor biosynthesis) in Halomonas chromatireducens.
